Fatty acid metabolism in Ascaris suum

Class: Lipid metabolism. Proteins placed by automatic annotation (unreviewed entries).

Other members. Genes: F1L8P0
